Methylglyoxal degradation in Catenovulum agarivorans DS-2

Class: Secondary metabolite metabolism. Proteins placed by automatic annotation (unreviewed entries).

Sub-pathway: (R)-lactate from methylglyoxal
Step 1 of 2: lactoylglutathione lyase (EC 4.4.1.5). Genes: DS2_05775 (W7QT17)
  (R)-S-lactoylglutathione = methylglyoxal + glutathione [RHEA:19069]
Step 2 of 2: hydroxyacylglutathione hydrolase (EC 3.1.2.6). Genes: gloB (DS2_00220, W7QSW0)
  an S-(2-hydroxyacyl)glutathione + H2O = a 2-hydroxy carboxylate + glutathione + H(+) [RHEA:21864]
